Pathway: Mismatch repair - Drosophila simulans
KEGG pathway dsi03430
Organism: Drosophila simulans (Eukaryotes > Animals > Insects > Diptera)
Derived from the reference map by orthology, which does not show that the pathway is active here.
Class: Genetic Information Processing > Replication and repair

DNA mismatch repair (MMR) is a highly conserved biological pathway that plays a key role in maintaining genomic stability. MMR corrects DNA mismatches generated during DNA replication, thereby preventing mutations from becoming permanent in dividing cells. MMR also suppresses homologous recombination and was recently shown to play a role in DNA damage signaling. Defects in MMR are associated with genome-wide instability, predisposition to certain types of cancer including HNPCC, resistance to certain chemotherapeutic agents, and abnormalities in meiosis and sterility in mammalian systems. The Escherichia coli MMR pathway has been extensively studied and is well characterized. In E. coli, the mismatch-activated MutS-MutL-ATP complex licenses MutH to incise the nearest unmethylated GATC sequence. UvrD and an exonuclease generate a gap. This gap is filled by pol III and DNA ligase. The GATC sites are then methylated by Dam. Several human MMR proteins have been identified based on their homology to E. coli MMR proteins. These include human homologs of MutS and MutL. Although E. coli MutS and MutL proteins are homodimers, human MutS and MutL homologs are heterodimers. The role of hemimethylated dGATC sites as a signal for strand discrimination is not conserved from E. coli to human. Human MMR is presumed to be nick-directed in vivo, and is thought to discriminate daughter and template strands using a strand-specific nick.

Genes:
  Dsim_GD10548 (Dsimw501_GD10548): uncharacterized protein, isoform A [K08734]
  Dsim_GD12524 (Dsimw501_GD12524): uncharacterized protein [K02327; EC 2.7.7.7]
  Dsim_GD12570 (Dsimw501_GD12570): uncharacterized protein [K08737]
  Dsim_GD13291 (Dsimw501_GD13291): uncharacterized protein [K10755]
  Dsim_GD13645 (Dsimw501_GD13645): uncharacterized protein [K02328]
  Dsim_GD15662 (Dsimw501_GD15662): uncharacterized protein [K10755]
  Dsim_GD15982 (Dsimw501_GD15982): uncharacterized protein [K10740]
  Dsim_GD19753 (Dsimw501_GD19753): uncharacterized protein [K10754]
  Dsim_GD20303 (Dsimw501_GD20303): uncharacterized protein [K03111]
  Dsim_GD20882 (Dsimw501_GD20882): uncharacterized protein [K07466]
  Dsim_GD21666 (Dsimw501_GD21666): uncharacterized protein [K10739]
  Dsim_GD21742 (Dsimw501_GD21742): uncharacterized protein, isoform A [K04802]
  Dsim_GD21820 (Dsimw501_GD21820): uncharacterized protein [K10746; EC 3.1.-.-]
  Dsim_GD21967 (Dsimw501_GD21967): uncharacterized protein [K03504]
  Dsim_GD22189 (Dsimw501_GD22189): uncharacterized protein [K10756]
  Dsim_GD23698 (Dsimw501_GD23698): uncharacterized protein [K10756]
  Dsim_GD23963 (Dsimw501_GD23963): uncharacterized protein, isoform B [K08735]
  Dsim_mus209 (Dsimw501_GD25292): mus209 [K04802]
  Dsim_GD25619 (Dsimw501_GD25619): uncharacterized protein [K10858]
